Organism: Mus musculus
Source: Rat Genome Database disease ontology annotations
Evidence codes: ISO sequence orthology

Genes annotated directly (47):
- Apc (APC, WNT signaling pathway regulator): ISO from ClinVar PMID:1316610
- Brip1 (BRCA1 interacting protein C-terminal helicase 1): ISO from ClinVar PMID:16280053
- Card11 (caspase recruitment domain family, member 11): ISO from ClinVar PMID:17576681
- Cdh1 (cadherin 1): ISO from ClinVar PMID:20921021
- Chek2 (checkpoint kinase 2): ISO from ClinVar PMID:10617473
- Clcn5 (chloride channel, voltage-sensitive 5): ISO from CTD PMID:16306076
- Col12a1 (collagen, type XII, alpha 1): ISO from ClinVar PMID:25741868
- Col5a2 (collagen, type V, alpha 2): ISO from ClinVar PMID:28492532
- Cr2 (complement receptor 2): ISO from ClinVar PMID:28492532
- Ctnna1 (catenin alpha 1): ISO from ClinVar PMID:28492532
- Cubn (cubilin): ISO from ClinVar PMID:25741868
- Dicer1 (dicer 1, ribonuclease type III): ISO from ClinVar PMID:28492532
- Dmd (dystrophin, muscular dystrophy): ISO from ClinVar PMID:28492532
- Dsp (desmoplakin): ISO from ClinVar PMID:25741868
- Fancg (Fanconi anemia, complementation group G): ISO from ClinVar PMID:25741868
- Gins1 (GINS complex subunit 1): ISO from ClinVar PMID:28492532
- Gjb2 (gap junction protein, beta 2): ISO from ClinVar PMID:10376574
- Itgam (integrin alpha M): ISO from ClinVar PMID:25741868
- Kcnd3 (potassium voltage-gated channel, Shal-related family, member 3): ISO from ClinVar PMID:25741868
- Lrp2 (low density lipoprotein receptor-related protein 2): ISO from ClinVar PMID:25741868
- Lrsam1 (leucine rich repeat and sterile alpha motif containing 1): ISO from ClinVar PMID:25741868
- Mccc2 (methylcrotonoyl-Coenzyme A carboxylase 2 (beta)): ISO from ClinVar PMID:25741868
- Med12 (mediator complex subunit 12): ISO from ClinVar PMID:25741868
- Mitf (melanogenesis associated transcription factor): ISO from ClinVar PMID:25741868
- Mpo (myeloperoxidase): ISO from ClinVar PMID:15108282
- Mpz (myelin protein zero): ISO from ClinVar PMID:14711881
- Msh6 (mutS homolog 6): ISO from ClinVar PMID:17531815
- mt-Co1 (cytochrome c oxidase I, mitochondrial): ISO from ClinVar PMID:15647368
- Myh11 (myosin, heavy polypeptide 11, smooth muscle): ISO from ClinVar PMID:25741868
- Nf1 (neurofibromin 1): ISO from ClinVar PMID:25741868
- Nlrp3 (NLR family, pyrin domain containing 3): ISO from ClinVar PMID:11687797
- Nod2 (nucleotide-binding oligomerization domain containing 2): ISO from ClinVar PMID:11385576
- Notch1 (notch 1): ISO from ClinVar PMID:25741868
- Plod3 (procollagen-lysine, 2-oxoglutarate 5-dioxygenase 3): ISO from ClinVar PMID:28492532
- Rps20 (ribosomal protein S20): ISO from ClinVar PMID:17576681
- Scn11a (sodium channel, voltage-gated, type XI, alpha): ISO from ClinVar PMID:16199547
- Scn4a (sodium channel, voltage-gated, type IV, alpha): ISO from ClinVar PMID:1310898
- Slc26a4 (solute carrier family 26, member 4): ISO from ClinVar PMID:10874637; ISO PMID:12974744; ISO from CTD PMID:15279074
- Slc39a13 (solute carrier family 39 (metal ion transporter), member 13): ISO from ClinVar PMID:28492532
- Spg11 (SPG11, spatacsin vesicle trafficking associated): ISO from ClinVar PMID:18079167
- Stk11 (serine/threonine kinase 11): ISO from ClinVar PMID:25741868
- Tek (TEK receptor tyrosine kinase): ISO PMID:11397875
- Tg (thyroglobulin): ISO from CTD PMID:24582622 | susceptibility, ISO PMID:1752952
- Tgfb2 (transforming growth factor, beta 2): ISO from ClinVar PMID:22772368
- Tnfrsf13b (tumor necrosis factor receptor superfamily, member 13b): ISO from ClinVar PMID:16007086
- Tpo (thyroid peroxidase): ISO from CTD PMID:12564727
- Wrn (Werner syndrome RecQ like helicase): ISO from ClinVar PMID:25741868

Genes annotated directly: ISO from ClinVar (4):
Ash1l, Lrp5, Scaf1, Utrn

Further genes annotated to more specific terms (78):
- Aagab (alpha- and gamma-adaptin binding protein)
- Adipoq (adiponectin, C1Q and collagen domain containing)
- Adrb2 (adrenergic receptor, beta 2)
- Alpl (alkaline phosphatase, liver/bone/kidney)
- Arid5b (AT-rich interaction domain 5B)
- B3gnt2 (UDP-GlcNAc:betaGal beta-1,3-N-acetylglucosaminyltransferase 2)
- Btnl2 (butyrophilin-like 2)
- C4a (complement C4A)
- C4b (complement C4B)
- Ca1 (carbonic anhydrase 1)
- Cat (catalase)
- Ccl2 (C-C motif chemokine ligand 2)
- Cd4 (CD4 antigen)
- Cd40 (CD40 antigen)
- Cd40lg (CD40 ligand)
- Cldn9 (claudin 9)
- Col4a1 (collagen, type IV, alpha 1)
- Ctla4 (cytotoxic T-lymphocyte-associated protein 4)
- Cyp1a1 (cytochrome P450, family 1, subfamily a, polypeptide 1)
- Diaph1 (diaphanous related formin 1)
- Dnmt1 (DNA methyltransferase 1)
- Eng (endoglin)
- Esr2 (estrogen receptor 2 (beta))
- Fas (Fas cell surface death receptor)
- Fkbp1b (FK506 binding protein 1b)
- Foxi1 (forkhead box I1)
- Gc (vitamin D binding protein)
- Gstp1 (glutathione S-transferase, pi 1)
- H2-Aa (histocompatibility 2, class II antigen A, alpha)
- H2-Ab1 (histocompatibility 2, class II antigen A, beta 1)
- H2-Eb1 (histocompatibility 2, class II antigen E beta)
- H2-M2 (histocompatibility 2, M region locus 2)
- H2-Q4 (histocompatibility 2, Q region locus 4)
- Icam1 (intercellular adhesion molecule 1)
- Ifih1 (interferon induced with helicase C domain 1)
- Ifng (interferon gamma)
- Igf1 (insulin-like growth factor 1)
- Igf1r (insulin-like growth factor I receptor)
- Il10 (interleukin 10)
- Il13 (interleukin 13)
- Il17a (interleukin 17A)
- Il18 (interleukin 18)
- Il1a (interleukin 1 alpha)
- Il1b (interleukin 1 beta)
- Il1rn (interleukin 1 receptor antagonist)
- Il2 (interleukin 2)
- Il23r (interleukin 23 receptor)
- Il3 (interleukin 3)
- Il4 (interleukin 4)
- Il6 (interleukin 6)
- Il6ra (interleukin 6 receptor, alpha)
- Itgb3 (integrin beta 3)
- Kcnj10 (potassium inwardly-rectifying channel, subfamily J, member 10)
- Kif1a (kinesin family member 1A)
- Lta (lymphotoxin A)
- Mthfr (methylenetetrahydrofolate reductase)
- Ogg1 (8-oxoguanine DNA-glycosylase 1)
- Otof (otoferlin)
- Pdcd1 (programmed cell death 1)
- Pparg (peroxisome proliferator activated receptor gamma)
- Pten (phosphatase and tensin homolog)
- Ptgs2 (prostaglandin-endoperoxide synthase 2)
- Ptpn22 (protein tyrosine phosphatase, non-receptor type 22 (lymphoid))
- Rnaset2a (ribonuclease T2A)
- Rspo4 (R-spondin 4)
- Scd2 (stearoyl-Coenzyme A desaturase 2)
- Serpine1 (serine (or cysteine) peptidase inhibitor, clade E, member 1)
- Stat4 (signal transducer and activator of transcription 4)
- Stat6 (signal transducer and activator of transcription 6)
- Tgfb1 (transforming growth factor, beta 1)
- Tnf (tumor necrosis factor)
- Tnfrsf8 (tumor necrosis factor receptor superfamily, member 8)
- Tnfsf8 (tumor necrosis factor (ligand) superfamily, member 8)
- Trp53 (transformation related protein 53)
- Tshb (thyroid stimulating hormone, beta subunit)
- Tshr (thyroid stimulating hormone receptor)
- Vdr (vitamin D (1,25-dihydroxyvitamin D3) receptor)
- Vegfa (vascular endothelial growth factor A)

Disease: goiter
A thyroid gland disease that involves an abnormal enlargement of the thyroid gland.
Identifier: DOID:12176
Synonyms: goiters; goitre
Parent terms: is a thyroid gland disease
Child terms with annotated genes: Graves' disease (73); nodular goiter (11)
